# Butanoate metabolism - Rickettsia monacensis
KEGG pathway rmc00650
Organism: Rickettsia monacensis (Prokaryotes > Bacteria > Alphaproteobacteria > Rickettsia)
Genes are placed on KEGG's reference pathway by orthology. The organism may not use every step.
Class: Metabolism > Carbohydrate metabolism

Reactions
Acetyl-CoA <=> Acetoacetyl-CoA. 2 Acetyl-CoA <=> CoA + Acetoacetyl-CoA (R00238, EC 2.3.1.9). Catalysed by acetyl-CoA C-acetyltransferase: phbA (RMONA_03085).
Succinate semialdehyde => Succinate. Succinate semialdehyde + NAD+ + H2O <=> Succinate + NADH + H+ (R00713, EC 1.2.1.16). Catalysed by succinate-semialdehyde dehydrogenase / glutarate-semialdehyde dehydrogenase: gabD (RMONA_05315).
Succinate semialdehyde => Succinate. Succinate semialdehyde + NADP+ + H2O <=> Succinate + NADPH + H+ (R00714, EC 1.2.1.16, 1.2.1.79). Catalysed by succinate-semialdehyde dehydrogenase / glutarate-semialdehyde dehydrogenase: gabD.
Acetoacetate <=> Acetoacetyl-CoA. Succinyl-CoA + Acetoacetate <=> Succinate + Acetoacetyl-CoA (R00410, EC 2.8.3.5). Catalysed by 3-oxoacid CoA-transferase subunit A: scoA (RMONA_08285); 3-oxoacid CoA-transferase subunit B: scoB (RMONA_08290).
Succinate <=> Fumarate. Quinone + Succinate <=> Hydroquinone + Fumarate (R02164, EC 1.3.5.1). Catalysed by succinate dehydrogenase flavoprotein subunit: sdhA (RMONA_02930); succinate dehydrogenase iron-sulfur subunit: sdhB (RMONA_02085); succinate dehydrogenase cytochrome b subunit: sdhC (RMONA_02920); succinate dehydrogenase membrane anchor subunit: RMONA_02925.
(R)-3-Hydroxybutanoyl-CoA <=> Poly-beta-hydroxybutyrate. n (R)-3-Hydroxybutanoyl-CoA <=> Poly-beta-hydroxybutyrate + n CoA (R04254, EC 2.3.1.304). Catalysed by poly[(R)-3-hydroxyalkanoate] polymerase subunit PhaC: phbC_1 (RMONA_01255), rutD_1 (RMONA_03090).
